Organism: Phaseolus vulgaris
Source: PlantRegMap
Method: promoter scan with the factor's binding motif, no further support

Genes with the motif in their promoter (1482):
Phvul.003G127800, Phvul.009G191700, Phvul.010G100400, Phvul.001G051500, Phvul.009G004600, Phvul.002G210100, Phvul.008G237700, Phvul.002G272000, Phvul.003G243000, Phvul.008G071800, Phvul.007G250300, Phvul.007G074600, Phvul.004G045300, Phvul.004G052800, Phvul.007G143700, Phvul.002G229400, Phvul.004G022100, Phvul.001G024700, Phvul.007G037800, Phvul.004G012400, Phvul.001G023900, Phvul.001G162900, Phvul.002G126700, Phvul.003G094800, Phvul.002G176700,
Phvul.001G047600, Phvul.003G257200, Phvul.002G185500, Phvul.011G182000, Phvul.003G134700, Phvul.002G135400, Phvul.005G089200, Phvul.003G029500, Phvul.006G190600, Phvul.004G118200, Phvul.010G133400, Phvul.003G162300, Phvul.002G212000, Phvul.008G189100, Phvul.009G042200, Phvul.009G030400, Phvul.009G136100, Phvul.006G167600, Phvul.001G003000, Phvul.001G225900, Phvul.003G000300, Phvul.007G070700, Phvul.010G107100, Phvul.008G189700, Phvul.007G127500,
Phvul.005G175000, Phvul.004G024400, Phvul.009G095500, Phvul.001G077300, Phvul.006G204800, Phvul.002G291500, Phvul.003G023100, Phvul.010G031300, Phvul.003G115900, Phvul.011G142500, Phvul.006G029700, Phvul.004G086900, Phvul.011G014200, Phvul.005G111700, Phvul.002G024400, Phvul.004G085700, Phvul.008G288400, Phvul.008G240100, Phvul.005G158400, Phvul.011G139600, Phvul.010G061300, Phvul.001G210500, Phvul.002G326200, Phvul.006G151200, Phvul.007G059700,
Phvul.003G138300, Phvul.006G109700, Phvul.004G131300, Phvul.007G226200, Phvul.005G065300, Phvul.004G104700, Phvul.001G238300, Phvul.002G009200, Phvul.009G027300, Phvul.011G095800, Phvul.001G197800, Phvul.010G108800, Phvul.007G002200, Phvul.006G094500, Phvul.003G246700, Phvul.L009600, Phvul.003G175200, Phvul.011G135200, Phvul.008G284600, Phvul.011G075100, Phvul.003G078100, Phvul.009G186100, Phvul.010G064700, Phvul.011G161600, Phvul.007G023400,
Phvul.009G139400, Phvul.001G118200, Phvul.007G225400, Phvul.010G160400, Phvul.001G194800, Phvul.006G066400, Phvul.002G228200, Phvul.005G096700, Phvul.003G278800, Phvul.001G087000, Phvul.004G001200, Phvul.007G261400, Phvul.002G042700, Phvul.009G149000, Phvul.008G079800, Phvul.010G039000, Phvul.009G032800, Phvul.011G089700, Phvul.011G011300, Phvul.007G089000, Phvul.011G190700, Phvul.009G019800, Phvul.006G115100, Phvul.010G163300, Phvul.002G108100,
Phvul.008G002500, Phvul.008G161600, Phvul.002G083800, Phvul.010G141900, Phvul.003G134800, Phvul.006G177000, Phvul.001G134300, Phvul.010G076600, Phvul.008G218700, Phvul.007G060000, Phvul.002G054800, Phvul.004G042300, Phvul.008G097500, Phvul.004G010500, Phvul.008G214200, Phvul.007G000800, Phvul.008G261700, Phvul.004G157400, Phvul.004G105900, Phvul.009G115200, Phvul.004G105700, Phvul.003G160800, Phvul.009G219600, Phvul.009G245700, Phvul.001G155500,
Phvul.007G038800, Phvul.008G258200, Phvul.002G103700, Phvul.001G205200, Phvul.006G102200, Phvul.006G074600, Phvul.008G264300, Phvul.002G248600, Phvul.007G051000, Phvul.009G196700, Phvul.009G050200, Phvul.003G254400, Phvul.008G183600, Phvul.009G202400, Phvul.008G187000, Phvul.007G235000, Phvul.002G296400, Phvul.008G267000, Phvul.001G172600, Phvul.011G115600, Phvul.008G141100, Phvul.009G040000, Phvul.005G034200, Phvul.001G269200, Phvul.002G311600,
Phvul.003G157400, Phvul.007G094300, Phvul.004G162800, Phvul.011G095500, Phvul.005G035900, Phvul.003G147000, Phvul.003G035600, Phvul.003G083800, Phvul.001G261900, Phvul.008G290200, Phvul.011G133000, Phvul.004G127900, Phvul.009G209600, Phvul.009G253500, Phvul.011G211100, Phvul.002G108200, Phvul.002G249500, Phvul.004G094100, Phvul.003G088700, Phvul.005G090200, Phvul.009G029400, Phvul.011G136000, Phvul.005G138100, Phvul.003G134500, Phvul.011G117200,
Phvul.008G255600, Phvul.006G083100, Phvul.011G061200, Phvul.003G135300, Phvul.003G151000, Phvul.006G210400, Phvul.008G180800, Phvul.001G032300, Phvul.001G188500, Phvul.011G210300, Phvul.002G253600, Phvul.010G164400, Phvul.009G074400, Phvul.001G108500, Phvul.010G071400, Phvul.002G158400, Phvul.010G125900, Phvul.008G275600, Phvul.006G028700, Phvul.005G141100, Phvul.003G147600, Phvul.002G021600, Phvul.002G289700, Phvul.004G108400, Phvul.002G158100,
Phvul.002G200500, Phvul.007G095200, Phvul.002G268300, Phvul.004G136700, Phvul.011G075700, Phvul.006G136900, Phvul.003G262500, Phvul.008G024700, Phvul.007G022200, Phvul.003G202500, Phvul.001G026000, Phvul.001G102400, Phvul.007G146100, Phvul.007G186300, Phvul.007G085900, Phvul.002G169800, Phvul.001G198500, Phvul.007G267700, Phvul.009G123100, Phvul.001G084800, Phvul.002G317900, Phvul.005G166300, Phvul.002G157700, Phvul.003G110700, Phvul.007G232500,
Phvul.007G194500, Phvul.004G053700, Phvul.002G186100, Phvul.007G261700, Phvul.002G210300, Phvul.009G062900, Phvul.004G141300, Phvul.002G117200, Phvul.001G044400, Phvul.005G033000, Phvul.006G057400, Phvul.005G083300, Phvul.005G084600, Phvul.007G175300, Phvul.001G038600, Phvul.007G244400, Phvul.001G025100, Phvul.007G034400, Phvul.009G148700, Phvul.001G134800, Phvul.001G170500, Phvul.006G184100, Phvul.011G170700, Phvul.006G119500, Phvul.007G146800,
Phvul.005G030700, Phvul.003G060100, Phvul.004G023100, Phvul.006G126600, Phvul.009G002400, Phvul.005G145600, Phvul.001G233600, Phvul.001G051100, Phvul.002G038100, Phvul.007G079500, Phvul.009G192600, Phvul.009G178600, Phvul.004G177700, Phvul.003G027300, Phvul.006G062800, Phvul.002G095400, Phvul.001G123500, Phvul.003G202000, Phvul.008G068700, Phvul.006G168400, Phvul.001G242800, Phvul.011G021300, Phvul.003G127900, Phvul.002G172700, Phvul.008G018100,
Phvul.003G020100, Phvul.003G128600, Phvul.008G169100, Phvul.011G210900, Phvul.003G036300, Phvul.002G013900, Phvul.009G190600, Phvul.003G171100, Phvul.004G170000, Phvul.003G069100, Phvul.006G205300, Phvul.010G076300, Phvul.007G101100, Phvul.005G098700, Phvul.007G154800, Phvul.004G001300, Phvul.002G200900, Phvul.003G017000, Phvul.011G118000, Phvul.008G292200, Phvul.011G121200, Phvul.003G229500, Phvul.008G277100, Phvul.007G186800, Phvul.004G104900,
Phvul.009G218400, Phvul.005G184100, Phvul.004G008600, Phvul.010G054100, Phvul.004G089900, Phvul.009G070700, Phvul.001G207900, Phvul.009G084300, Phvul.006G008700, Phvul.002G066900, Phvul.008G004000, Phvul.008G075000, Phvul.003G121900, Phvul.011G093400, Phvul.009G224600, Phvul.003G021600, Phvul.008G167300, Phvul.010G045100, Phvul.002G033400, Phvul.010G039600, Phvul.010G057000, Phvul.005G108400, Phvul.007G118100, Phvul.003G266200, Phvul.001G266700,
Phvul.002G300800, Phvul.008G105900, Phvul.002G154000, Phvul.006G164700, Phvul.004G123400, Phvul.009G235500, Phvul.008G113100, Phvul.003G289700, Phvul.008G147600, Phvul.002G289600, Phvul.007G059300, Phvul.010G120300, Phvul.001G031100, Phvul.005G173000, Phvul.003G133400, Phvul.003G209000, Phvul.008G038900, Phvul.008G126500, Phvul.009G172800, Phvul.005G184300, Phvul.011G090100, Phvul.005G184000, Phvul.001G256700, Phvul.010G080300, Phvul.011G216600,
Phvul.011G181100, Phvul.008G109700, Phvul.002G072700, Phvul.010G114800, Phvul.001G228900, Phvul.003G263000, Phvul.009G063100, Phvul.005G045700, Phvul.009G017900, Phvul.001G235200, Phvul.006G199400, Phvul.008G171600, Phvul.006G030800, Phvul.006G184800, Phvul.003G123000, Phvul.011G065900, Phvul.005G018400, Phvul.003G119600, Phvul.010G150300, Phvul.001G245400, Phvul.001G218900, Phvul.011G200100, Phvul.011G054600, Phvul.003G164800, Phvul.001G016000,
Phvul.007G156100, Phvul.004G081900, Phvul.002G315100, Phvul.006G020500, Phvul.009G222100, Phvul.001G033300, Phvul.003G271400, Phvul.009G209400, Phvul.001G012100, Phvul.007G034600, Phvul.001G133400, Phvul.011G059300, Phvul.003G083600, Phvul.008G274500, Phvul.002G015200, Phvul.003G240100, Phvul.003G241900, Phvul.009G065500, Phvul.001G265000, Phvul.009G078100, Phvul.011G153600, Phvul.003G144400, Phvul.008G233800, Phvul.007G072700, Phvul.009G257900,
Phvul.001G195900, Phvul.008G027300, Phvul.011G129700, Phvul.006G001600, Phvul.006G006400, Phvul.001G110400, Phvul.004G026800, Phvul.006G134700, Phvul.002G060700, Phvul.007G248900, Phvul.003G261200, Phvul.001G193700, Phvul.010G069200, Phvul.010G063300, Phvul.006G157800, Phvul.005G137700, Phvul.006G179200, Phvul.004G005200, Phvul.003G088900, Phvul.004G069400, Phvul.007G159800, Phvul.006G172100, Phvul.005G084800, Phvul.005G074800, Phvul.009G110200,
Phvul.003G138800, Phvul.011G172900, Phvul.L011500, Phvul.001G222200, Phvul.005G155900, Phvul.010G037600, Phvul.003G084600, Phvul.003G056100, Phvul.002G014400, Phvul.010G072900, Phvul.007G138900, Phvul.007G057200, Phvul.008G287900, Phvul.001G100600, Phvul.002G065100, Phvul.003G160200, Phvul.009G141600, Phvul.005G008300, Phvul.004G139000, Phvul.001G210800, Phvul.003G229400, Phvul.008G168100, Phvul.002G228100, Phvul.008G148500, Phvul.002G331800,
Phvul.003G262400, Phvul.003G236300, Phvul.004G130900, Phvul.007G078200, Phvul.009G003800, Phvul.009G188100, Phvul.005G181900, Phvul.001G249100, Phvul.002G268600, Phvul.011G054100, Phvul.009G178100, Phvul.009G212800, Phvul.010G069700, Phvul.003G129100, Phvul.009G216500, Phvul.005G034300, Phvul.001G052400, Phvul.002G160400, Phvul.002G128600, Phvul.003G097200, Phvul.002G038800, Phvul.005G181500, Phvul.011G124300, Phvul.008G287000, Phvul.007G005100,
Phvul.009G194600, Phvul.003G258900, Phvul.002G082900, Phvul.008G191400, Phvul.003G248500, Phvul.008G117600, Phvul.003G072700, Phvul.010G120200, Phvul.006G019000, Phvul.009G139300, Phvul.006G007300, Phvul.011G151700, Phvul.006G207000, Phvul.009G068700, Phvul.006G210000, Phvul.001G156500, Phvul.006G018400, Phvul.011G079300, Phvul.009G137900, Phvul.001G216500, Phvul.009G094300, Phvul.005G094000, Phvul.001G093500, Phvul.003G190400, Phvul.003G036500,
Phvul.008G093700, Phvul.002G254200, Phvul.002G010700, Phvul.009G016100, Phvul.004G108300, Phvul.011G156400, Phvul.002G018200, Phvul.003G154600, Phvul.005G103600, Phvul.007G110500, Phvul.003G191100, Phvul.005G140700, Phvul.003G044900, Phvul.007G147000, Phvul.009G094700, Phvul.005G175900, Phvul.007G226500, Phvul.008G141400, Phvul.009G231500, Phvul.002G244400, Phvul.001G085000, Phvul.003G137500, Phvul.003G090900, Phvul.001G044200, Phvul.011G197000,
Phvul.002G332000, Phvul.001G074700, Phvul.006G208900, Phvul.010G102600, Phvul.007G119200, Phvul.002G001200, Phvul.003G023400, Phvul.011G148300, Phvul.003G203700, Phvul.009G090900, Phvul.001G191400, Phvul.011G047500, Phvul.007G220600, Phvul.001G071100, Phvul.010G065700, Phvul.004G133200, Phvul.008G293100, Phvul.005G059700, Phvul.010G054800, Phvul.001G254500, Phvul.L001400, Phvul.001G211600, Phvul.007G211100, Phvul.005G116500, Phvul.005G142300,
Phvul.001G194700, Phvul.002G039000, Phvul.001G243700, Phvul.011G170500, Phvul.001G177600, Phvul.003G193000, Phvul.003G220100, Phvul.008G215300, Phvul.006G187600, Phvul.006G062200, Phvul.002G111600, Phvul.004G174900, Phvul.007G219500, Phvul.007G102900, Phvul.007G184800, Phvul.008G167900, Phvul.007G157700, Phvul.008G179800, Phvul.L000700, Phvul.003G254700, Phvul.002G146100, Phvul.003G138600, Phvul.007G251500, Phvul.011G000100, Phvul.009G100900,
Phvul.005G184900, Phvul.009G129000, Phvul.002G032700, Phvul.001G097100, Phvul.008G052400, Phvul.004G075400, Phvul.009G151800, Phvul.006G075800, Phvul.007G252300, Phvul.009G192900, Phvul.003G241800, Phvul.011G121100, Phvul.008G224300, Phvul.009G175900, Phvul.011G127200, Phvul.005G166900, Phvul.002G049200, Phvul.008G045000, Phvul.010G057300, Phvul.010G010000, Phvul.001G119900, Phvul.009G018100, Phvul.011G122600, Phvul.003G050100, Phvul.005G148600,
Phvul.005G156500, Phvul.008G008600, Phvul.001G113700, Phvul.003G001900, Phvul.001G210200, Phvul.010G123200, Phvul.011G121400, Phvul.009G142200, Phvul.011G098900, Phvul.007G078900, Phvul.002G149000, Phvul.011G009600, Phvul.007G104800, Phvul.010G136200, Phvul.003G107500, Phvul.002G102700, Phvul.004G091000, Phvul.009G039700, Phvul.006G012500, Phvul.002G320900, Phvul.005G025800, Phvul.009G013800, Phvul.002G160100, Phvul.009G097200, Phvul.007G011200,
Phvul.001G119300, Phvul.010G079000, Phvul.003G222600, Phvul.011G038000, Phvul.002G082800, Phvul.006G031100, Phvul.006G202400, Phvul.006G175800, Phvul.006G060400, Phvul.004G087800, Phvul.009G036000, Phvul.001G174900, Phvul.007G031000, Phvul.003G190300, Phvul.011G119800, Phvul.006G080000, Phvul.003G280400, Phvul.003G294400, Phvul.008G222600, Phvul.009G147400, Phvul.008G096700, Phvul.007G154000, Phvul.006G156100, Phvul.001G193300, Phvul.002G096900,
Phvul.002G184300, Phvul.005G184600, Phvul.002G274000, Phvul.010G159000, Phvul.011G146000, Phvul.007G117300, Phvul.007G041500, Phvul.009G104800, Phvul.003G125200, Phvul.009G114600, Phvul.004G177000, Phvul.006G156200, Phvul.008G242300, Phvul.009G210700, Phvul.001G029900, Phvul.001G079900, Phvul.006G096500, Phvul.002G079300, Phvul.002G228300, Phvul.006G057900, Phvul.001G125200, Phvul.008G135700, Phvul.010G102900, Phvul.010G060300, Phvul.009G235900,
Phvul.001G190100, Phvul.006G137400, Phvul.010G155300, Phvul.001G148900, Phvul.007G274200, Phvul.009G207400, Phvul.006G007100, Phvul.002G053200, Phvul.003G284300, Phvul.005G036000, Phvul.010G162500, Phvul.008G199500, Phvul.009G068800, Phvul.009G174600, Phvul.003G206400, Phvul.002G049300, Phvul.010G083800, Phvul.005G103200, Phvul.011G071300, Phvul.008G268700, Phvul.001G233300, Phvul.011G046200, Phvul.007G052800, Phvul.002G150900, Phvul.007G215600,
Phvul.011G161000, Phvul.008G143100, Phvul.009G022500, Phvul.003G208600, Phvul.011G057900, Phvul.005G023800, Phvul.007G023500, Phvul.009G077800, Phvul.007G075000, Phvul.002G088200, Phvul.010G146600, Phvul.004G102600, Phvul.002G232500, Phvul.008G167400, Phvul.006G156000, Phvul.002G163500, Phvul.001G198700, Phvul.007G203300, Phvul.003G020000, Phvul.008G255400, Phvul.006G077100, Phvul.006G164100, Phvul.010G114100, Phvul.003G096900, Phvul.002G265300,
Phvul.008G247000, Phvul.002G045100, Phvul.001G061600, Phvul.010G049300, Phvul.003G211200, Phvul.001G092800, Phvul.010G019400, Phvul.002G247600, Phvul.003G171200, Phvul.006G158400, Phvul.011G155200, Phvul.010G126800, Phvul.008G075400, Phvul.003G242200, Phvul.003G194100, Phvul.008G165800, Phvul.004G011300, Phvul.002G063000, Phvul.003G089100, Phvul.005G126800, Phvul.007G191400, Phvul.002G086800, Phvul.011G079600, Phvul.002G166700, Phvul.006G017300,
Phvul.009G180100, Phvul.009G032600, Phvul.006G003500, Phvul.011G174500, Phvul.011G006100, Phvul.007G091800, Phvul.006G198900, Phvul.007G114400, Phvul.008G125900, Phvul.001G085100, Phvul.008G100200, Phvul.007G200100, Phvul.009G113800, Phvul.009G122600, Phvul.008G176200, Phvul.011G166300, Phvul.008G071300, Phvul.008G154600, Phvul.009G212900, Phvul.007G001300, Phvul.007G032100, Phvul.001G118800, Phvul.001G007500, Phvul.006G142300, Phvul.001G213900,
Phvul.011G052600, Phvul.009G116300, Phvul.011G107500, Phvul.008G001700, Phvul.011G062100, Phvul.008G032300, Phvul.002G056900, Phvul.001G157600, Phvul.008G252500, Phvul.004G158900, Phvul.006G093700, Phvul.011G002000, Phvul.001G262300, Phvul.005G037500, Phvul.002G178400, Phvul.002G072900, Phvul.002G265900, Phvul.006G161100, Phvul.010G019300, Phvul.002G277000, Phvul.005G098000, Phvul.002G285600, Phvul.003G090200, Phvul.001G051600, Phvul.005G030600,
Phvul.002G301400, Phvul.004G144600, Phvul.003G131500, Phvul.007G187600, Phvul.003G070500, Phvul.007G151800, Phvul.006G146900, Phvul.010G106300, Phvul.005G098600, Phvul.011G120700, Phvul.003G214100, Phvul.002G208600, Phvul.001G063500, Phvul.004G167800, Phvul.001G248900, Phvul.004G073900, Phvul.003G266300, Phvul.007G201000, Phvul.001G104400, Phvul.006G181300, Phvul.002G250900, Phvul.007G117500, Phvul.002G118500, Phvul.006G172000, Phvul.009G163200,
Phvul.009G008600, Phvul.003G246800, Phvul.011G092200, Phvul.004G157500, Phvul.001G033600, Phvul.005G161500, Phvul.005G159900, Phvul.002G110000, Phvul.002G145400, Phvul.011G171800, Phvul.009G061700, Phvul.007G158800, Phvul.001G165600, Phvul.011G008800, Phvul.007G213200, Phvul.005G154000, Phvul.008G143000, Phvul.005G186100, Phvul.005G019400, Phvul.001G254100, Phvul.001G243600, Phvul.007G072900, Phvul.003G145000, Phvul.005G092500, Phvul.004G060200,
Phvul.001G090000, Phvul.003G095600, Phvul.007G178600, Phvul.003G091700, Phvul.007G185100, Phvul.008G012400, Phvul.008G140900, Phvul.003G277400, Phvul.002G000700, Phvul.008G001200, Phvul.006G150800, Phvul.003G290800, Phvul.003G217400, Phvul.006G052300, Phvul.005G133400, Phvul.007G209300, Phvul.002G305600, Phvul.008G008200, Phvul.001G210100, Phvul.006G009200, Phvul.008G163300, Phvul.006G029800, Phvul.009G101700, Phvul.003G074200, Phvul.002G149800,
Phvul.002G326400, Phvul.009G215800, Phvul.007G281000, Phvul.004G108100, Phvul.002G041500, Phvul.008G272000, Phvul.003G034700, Phvul.011G046500, Phvul.010G084000, Phvul.002G035900, Phvul.003G056700, Phvul.008G281400, Phvul.011G157100, Phvul.009G258100, Phvul.005G091500, Phvul.007G162400, Phvul.010G157500, Phvul.008G231900, Phvul.011G076400, Phvul.006G021700, Phvul.006G186200, Phvul.011G122100, Phvul.007G071000, Phvul.001G035300, Phvul.009G088200,
Phvul.009G215100, Phvul.001G145200, Phvul.011G088300, Phvul.007G279300, Phvul.009G151200, Phvul.001G068600, Phvul.011G088100, Phvul.008G181600, Phvul.005G029500, Phvul.003G070900, Phvul.002G308000, Phvul.004G075600, Phvul.002G210200, Phvul.007G110200, Phvul.001G198100, Phvul.009G097600, Phvul.001G056200, Phvul.003G216900, Phvul.002G059300, Phvul.006G002600, Phvul.003G167800, Phvul.002G252700, Phvul.009G080900, Phvul.001G216700, Phvul.008G047000,
Phvul.007G236800, Phvul.003G073200, Phvul.005G158900, Phvul.002G074600, Phvul.007G149000, Phvul.004G069100, Phvul.003G265800, Phvul.011G140700, Phvul.007G205600, Phvul.004G158100, Phvul.011G100900, Phvul.006G114600, Phvul.010G157900, Phvul.009G013500, Phvul.009G187600, Phvul.002G027700, Phvul.009G008100, Phvul.009G043500, Phvul.002G016800, Phvul.009G045400, Phvul.010G162200, Phvul.008G158400, Phvul.007G044500, Phvul.008G092400, Phvul.001G137900,
Phvul.008G022100, Phvul.003G250700, Phvul.001G172200, Phvul.008G161300, Phvul.009G163000, Phvul.008G088700, Phvul.007G097000, Phvul.008G006800, Phvul.009G017800, Phvul.L002500, Phvul.008G037700, Phvul.001G128600, Phvul.006G202700, Phvul.007G146900, Phvul.002G130700, Phvul.003G202400, Phvul.009G122500, Phvul.009G042700, Phvul.005G052900, Phvul.007G141800, Phvul.008G146100, Phvul.002G267000, Phvul.008G101600, Phvul.008G129400, Phvul.003G065700,
Phvul.009G238700, Phvul.011G057300, Phvul.006G083800, Phvul.008G116800, Phvul.009G194800, Phvul.008G164700, Phvul.003G152100, Phvul.007G058500, Phvul.004G084500, Phvul.010G070700, Phvul.003G031000, Phvul.010G059700, Phvul.008G081800, Phvul.001G010600, Phvul.011G104000, Phvul.003G168900, Phvul.011G170800, Phvul.010G049800, Phvul.003G092000, Phvul.002G274200, Phvul.010G061800, Phvul.006G148600, Phvul.002G227000, Phvul.011G056100, Phvul.009G200800,
Phvul.001G169200, Phvul.002G238300, Phvul.005G112100, Phvul.001G155800, Phvul.007G139500, Phvul.007G212000, Phvul.010G012900, Phvul.003G103500, Phvul.003G110800, Phvul.005G016200, Phvul.009G175100, Phvul.002G151400, Phvul.004G075200, Phvul.004G040900, Phvul.001G223000, Phvul.003G086600, Phvul.003G261100, Phvul.009G081100, Phvul.002G157600, Phvul.009G059400, Phvul.004G093100, Phvul.007G268800, Phvul.010G045600, Phvul.006G211500, Phvul.008G276200,
Phvul.006G119400, Phvul.011G009000, Phvul.004G109200, Phvul.002G155400, Phvul.011G010500, Phvul.007G098800, Phvul.005G098300, Phvul.009G139600, Phvul.009G034900, Phvul.004G133700, Phvul.008G245200, Phvul.005G010400, Phvul.009G052700, Phvul.010G030100, Phvul.003G132500, Phvul.008G175300, Phvul.004G039400, Phvul.007G253800, Phvul.004G063300, Phvul.010G072100, Phvul.002G094000, Phvul.010G012500, Phvul.002G225500, Phvul.011G055200, Phvul.009G154600,
Phvul.001G253700, Phvul.008G087000, Phvul.006G215600, Phvul.007G249600, Phvul.008G052700, Phvul.007G012800, Phvul.008G076800, Phvul.001G017800, Phvul.007G125300, Phvul.009G105000, Phvul.004G105200, Phvul.006G157000, Phvul.011G148400, Phvul.011G003000, Phvul.002G214800, Phvul.001G177500, Phvul.002G044200, Phvul.001G163000, Phvul.007G111000, Phvul.009G132400, Phvul.011G105000, Phvul.005G101100, Phvul.005G149600, Phvul.005G024900, Phvul.011G069200,
Phvul.006G024500, Phvul.003G059100, Phvul.003G118700, Phvul.008G130500, Phvul.011G093600, Phvul.011G066800, Phvul.008G154200, Phvul.006G107000, Phvul.011G169200, Phvul.006G202100, Phvul.002G214200, Phvul.005G110300, Phvul.006G058700, Phvul.011G001700, Phvul.005G038300, Phvul.002G075300, Phvul.008G015700, Phvul.009G121100, Phvul.006G063700, Phvul.003G001700, Phvul.001G205100, Phvul.002G281100, Phvul.004G120900, Phvul.003G295300, Phvul.003G251400,
Phvul.010G058400, Phvul.011G162500, Phvul.002G013100, Phvul.010G049100, Phvul.009G206500, Phvul.001G156300, Phvul.007G222400, Phvul.009G104100, Phvul.001G186500, Phvul.003G241500, Phvul.004G025800, Phvul.011G178800, Phvul.008G169700, Phvul.004G046500, Phvul.008G291500, Phvul.003G242600, Phvul.011G030000, Phvul.006G139400, Phvul.004G064900, Phvul.002G055400, Phvul.008G161700, Phvul.004G013700, Phvul.004G095900, Phvul.002G075500, Phvul.006G031700,
Phvul.002G099400, Phvul.001G221600, Phvul.008G105000, Phvul.011G009800, Phvul.002G036100, Phvul.008G219700, Phvul.007G244700, Phvul.009G159700, Phvul.009G037800, Phvul.003G079000, Phvul.009G143900, Phvul.001G099100, Phvul.009G188600, Phvul.003G290600, Phvul.005G064100, Phvul.001G175000, Phvul.011G172400, Phvul.006G126200, Phvul.011G045300, Phvul.006G116800, Phvul.004G041300, Phvul.007G154200, Phvul.002G320700, Phvul.011G092100, Phvul.003G297300,
Phvul.010G060400, Phvul.009G226400, Phvul.009G031800, Phvul.009G202000, Phvul.005G070400, Phvul.004G001400, Phvul.011G033900, Phvul.007G121800, Phvul.002G174200, Phvul.009G171000, Phvul.003G115600, Phvul.006G167400, Phvul.003G073000, Phvul.007G095300, Phvul.003G160500, Phvul.001G176000, Phvul.003G204500, Phvul.006G216700, Phvul.005G185000, Phvul.007G231000, Phvul.008G057100, Phvul.010G140100, Phvul.006G133700, Phvul.003G251200, Phvul.007G269900,
Phvul.008G001500, Phvul.011G171400, Phvul.007G014400, Phvul.003G290200, Phvul.001G135700, Phvul.007G157200, Phvul.009G062700, Phvul.003G044800, Phvul.009G084900, Phvul.004G060400, Phvul.010G096500, Phvul.011G158800, Phvul.003G129700, Phvul.008G111000, Phvul.003G001400, Phvul.003G021900, Phvul.002G281600, Phvul.005G002100, Phvul.008G181700, Phvul.001G160900, Phvul.007G172900, Phvul.008G123300, Phvul.001G064000, Phvul.010G003300, Phvul.007G093500,
Phvul.011G058400, Phvul.002G251400, Phvul.007G159300, Phvul.005G019500, Phvul.003G047900, Phvul.009G108700, Phvul.009G047300, Phvul.005G057000, Phvul.006G022100, Phvul.003G172100, Phvul.003G111400, Phvul.003G005900, Phvul.003G206900, Phvul.006G119600, Phvul.009G144000, Phvul.008G162200, Phvul.009G034700, Phvul.006G005800, Phvul.009G186000, Phvul.005G041200, Phvul.008G104200, Phvul.010G124600, Phvul.011G000900, Phvul.007G150800, Phvul.009G144500,
Phvul.002G253300, Phvul.007G193100, Phvul.007G065300, Phvul.003G056200, Phvul.009G077700, Phvul.007G197100, Phvul.003G194300, Phvul.001G190800, Phvul.006G147200, Phvul.002G119400, Phvul.011G062500, Phvul.011G168900, Phvul.002G033000, Phvul.001G136100, Phvul.004G014500, Phvul.005G137100, Phvul.009G159000, Phvul.007G209700, Phvul.002G133800, Phvul.002G321400, Phvul.008G283900, Phvul.002G197400, Phvul.001G228200, Phvul.007G050000, Phvul.008G232500,
Phvul.010G075500, Phvul.001G081900, Phvul.003G158700, Phvul.011G008400, Phvul.004G169800, Phvul.008G191600, Phvul.002G051000, Phvul.006G139300, Phvul.007G121700, Phvul.006G169700, Phvul.006G069000, Phvul.002G036400, Phvul.006G064600, Phvul.007G049300, Phvul.010G075400, Phvul.003G269000, Phvul.005G049200, Phvul.003G017200, Phvul.001G198300, Phvul.003G282200, Phvul.003G198000, Phvul.003G092200, Phvul.011G056300, Phvul.007G079200, Phvul.009G252800,
Phvul.002G223400, Phvul.007G258100, Phvul.011G125100, Phvul.001G051800, Phvul.010G147300, Phvul.009G079200, Phvul.003G139000, Phvul.006G182200, Phvul.003G051000, Phvul.008G000900, Phvul.005G006500, Phvul.009G186600, Phvul.001G079700, Phvul.003G271900, Phvul.001G039200, Phvul.007G115800, Phvul.002G102100, Phvul.009G141800, Phvul.001G037100, Phvul.002G075100, Phvul.008G147300, Phvul.007G001800, Phvul.011G032600, Phvul.002G006400, Phvul.002G043300,
Phvul.001G067800, Phvul.001G072200, Phvul.011G006200, Phvul.002G124000, Phvul.004G117200, Phvul.009G088400, Phvul.002G211800, Phvul.007G001900, Phvul.011G168400, Phvul.008G200000, Phvul.006G011800, Phvul.011G215300, Phvul.010G158700, Phvul.006G140500, Phvul.008G089800, Phvul.004G030000, Phvul.005G041300, Phvul.001G180500, Phvul.002G006500, Phvul.001G215300, Phvul.009G137800, Phvul.007G122000, Phvul.001G061400, Phvul.011G129500, Phvul.001G064400,
Phvul.007G026400, Phvul.007G074400, Phvul.003G085600, Phvul.007G224100, Phvul.009G141700, Phvul.001G186000, Phvul.002G019900, Phvul.008G113700, Phvul.002G043100, Phvul.002G197900, Phvul.007G168600, Phvul.003G147700, Phvul.002G017600, Phvul.010G077300, Phvul.010G055200, Phvul.006G082600, Phvul.009G219800, Phvul.004G033900, Phvul.006G028000, Phvul.007G217300, Phvul.001G241700, Phvul.006G042600, Phvul.009G199900, Phvul.005G100000, Phvul.011G122200,
Phvul.004G057500, Phvul.009G125900, Phvul.002G065300, Phvul.003G037000, Phvul.009G196400, Phvul.001G075400, Phvul.005G086000, Phvul.004G065700, Phvul.011G176700, Phvul.009G177600, Phvul.008G171800, Phvul.003G146800, Phvul.006G092400, Phvul.010G063900, Phvul.003G121400, Phvul.002G167800, Phvul.004G143500, Phvul.002G263000, Phvul.007G031900, Phvul.005G086300, Phvul.009G072100, Phvul.007G136600, Phvul.003G261000, Phvul.011G171300, Phvul.002G092000,
Phvul.009G155500, Phvul.009G155300, Phvul.004G026600, Phvul.005G073900, Phvul.007G039200, Phvul.003G165100, Phvul.003G264000, Phvul.008G056500, Phvul.008G251500, Phvul.008G290300, Phvul.011G166800, Phvul.003G245800, Phvul.003G269100, Phvul.003G165400, Phvul.005G104900, Phvul.004G085300, Phvul.008G002900, Phvul.002G220200, Phvul.002G206600, Phvul.010G059200, Phvul.002G116100, Phvul.010G078100, Phvul.011G117100, Phvul.008G106700, Phvul.010G090700,
Phvul.003G289000, Phvul.001G262400, Phvul.004G114600, Phvul.009G079300, Phvul.009G121600, Phvul.001G031900, Phvul.004G028000, Phvul.008G008100, Phvul.009G173100, Phvul.002G048000, Phvul.010G103200, Phvul.002G229800, Phvul.003G250000, Phvul.010G001600, Phvul.007G221500, Phvul.002G021800, Phvul.007G022700, Phvul.007G127900, Phvul.009G225200, Phvul.006G145000, Phvul.003G251600, Phvul.004G001100, Phvul.002G186200, Phvul.003G176300, Phvul.003G225900,
Phvul.006G199000, Phvul.002G320800, Phvul.001G265800, Phvul.002G306600, Phvul.008G035700, Phvul.011G122400, Phvul.009G260600, Phvul.002G022900, Phvul.002G113100, Phvul.007G263200, Phvul.010G022000, Phvul.002G144100, Phvul.010G092400, Phvul.001G251100, Phvul.007G166300, Phvul.008G209200, Phvul.006G008800, Phvul.011G160400, Phvul.009G242000, Phvul.009G152500, Phvul.002G085200, Phvul.007G238000, Phvul.011G115000, Phvul.003G278900, Phvul.009G099600,
Phvul.005G127300, Phvul.003G074500, Phvul.003G254600, Phvul.011G076000, Phvul.005G129900, Phvul.008G082200, Phvul.010G004600

Regulon: Phvul.002G055800 targets
